# Nitrogen metabolism - Desulfovibrio ferrophilus
KEGG pathway dfl00910
Organism: Desulfovibrio ferrophilus (Prokaryotes > Bacteria > Thermodesulfobacteriota > Desulfovibrio)
The steps and any description are KEGG's general ones. This genome's genes are matched to them by orthology.
Class: Metabolism > Energy metabolism

The biological process of the nitrogen cycle is a complex interplay among different microorganisms catalyzing different reactions, where nitrogen is found in various oxidation states ranging from +5 in nitrate to -3 in ammonia. The core nitrogen cycle involves four reduction pathways and two oxidation pathways. Nitrogen fixation is the process of reducing atmospheric molecular nitrogen to ammonia, a biologically useful reduced form incorporated into amino acids and other vital compounds. The ability of fixing atmospheric nitrogen by the nitrogenase enzyme complex is present in restricted prokaryotes (diazotrophs). The other reduction pathways are assimilatory nitrate reduction and dissimilatory nitrate reduction both for conversion to ammonia, and denitrification. Denitrification is a respiration in which nitrate or nitrite is reduced as a terminal electron acceptor under low oxygen or anoxic conditions, producing gaseous nitrogen compounds (N2, NO and N2O) to the atmosphere. The two oxidation pathways are nitrification and anaerobic ammonium oxidation (anammox). Nitrification is the oxidation of ammonia (NH3) with oxygen into nitrite followed by the oxidation of nitrite into nitrate. The first step is performed by ammonia-oxidizing microorganisms (e.g., Nitrosomonas and Nitrosococcus) and the second step by nitrite-oxidizing microorganisms (e.g., Nitrobacter). Anammox is a biochemical process of oxidizing ammonium (NH4+) into dinitrogen gas (N2) using nitrite as an electron acceptor. It occurs in the anammoxosome, a membrane bound compartment inside the cytoplasm, of anammox bacteria (e.g., Planctomycetes).

## Reactions
  Nitrogen => Ammonia. 16 ATP + Nitrogen + 8 Reduced ferredoxin + 8 H+ + 16 H2O <=> 16 Orthophosphate + 16 ADP + 8 Oxidized ferredoxin + 2 Ammonia + Hydrogen (R05185, EC 1.18.6.1). Catalysed by nitrogenase molybdenum-iron protein alpha chain: DFE_1489; nitrogenase iron protein NifH: DFE_1492; nitrogenase molybdenum-iron protein beta chain: DFE_1488.
  Hydroxylamine => Nitrite. Hydroxylamine + H2O + 4 Ferricytochrome c <=> Nitrite + 4 Ferrocytochrome c + 5 H+ (R10164, EC 1.7.2.6). Catalysed by hydroxylamine dehydrogenase: DFE_0004.
  Carbamoyl phosphate => Carbamate. ATP + Carbamate <=> ADP + Carbamoyl phosphate (R01395, EC 2.7.2.2). Catalysed by carbamate kinase: DFE_1339.
  Ammonia => L-Glutamine. ATP + L-Glutamate + Ammonia <=> ADP + Orthophosphate + L-Glutamine (R00253, EC 6.3.1.2). Catalysed by glutamine synthetase: DFE_1010, glnA_1 (DFE_2790).
  L-Glutamate <=> Ammonia. L-Glutamate + NAD+ + H2O <=> 2-Oxoglutarate + Ammonia + NADH + H+ (R00243, EC 1.4.1.2). Catalysed by glutamate dehydrogenase: DFE_0171.
  L-Glutamate <=> Ammonia. L-Glutamate + NADP+ + H2O <=> 2-Oxoglutarate + Ammonia + NADPH + H+ (R00248, EC 1.4.1.13). Catalysed by glutamate synthase (NADPH) large chain: DFE_1046; glutamate synthase (NADPH) small chain: DFE_0025.
  L-Glutamine => L-Glutamate. 2 L-Glutamate + NADP+ <=> L-Glutamine + 2-Oxoglutarate + NADPH + H+ (R00114, EC 1.4.1.13). Catalysed by glutamate synthase (NADPH) large chain: DFE_1046; glutamate synthase (NADPH) small chain: DFE_0025.
  CO2 => HCO3-. HCO3- + H+ <=> CO2 + H2O (R10092, EC 4.2.1.1). Catalysed by carbonic anhydrase: DFE_0674.
  Hydroxylamine => Ammonia. Ammonia + NAD+ + H2O <=> Hydroxylamine + NADH + H+ (R00143, EC 1.7.99.1). Catalysed by hydroxylamine reductase: DFE_0001.
  2-Nitropropane => Nitrite. Ethylnitronate + Oxygen + Reduced FMN <=> Acetaldehyde + Nitrite + FMN + H2O (R00025, EC 1.13.12.16). Catalysed by nitronate monooxygenase: DFE_1520.

## Other genes on the map
  DFE_0475: dihydropyrimidine dehydrogenase subunit

## Modules complete in this genome
  Nitrogen fixation, nitrogen => ammonia (M00175)
